Solute transport > primary active transport > V-type ATPase complex > membrane V0 subcomplex > subunit a
Marchantia polymorpha, MapMan bin assignment (MapMan store resource 538)

Identifier: 24.1.1.1.1
Parent bin: Solute transport > primary active transport > V-type ATPase complex > membrane V0 subcomplex

Genes assigned to this bin (1):
- mapoly0004s0158
